Autophagy - animal - Theropithecus gelada (gelada)
KEGG pathway tge04140
Organism: Theropithecus gelada (gelada) (Eukaryotes > Animals > Mammals > Primates)
Derived from the reference map by orthology, which does not show that the pathway is active here.
Class: Cellular Processes > Transport and catabolism

Autophagy (or macroautophagy) is a cellular catabolic pathway involving in protein degradation, organelle turnover, and non-selective breakdown of cytoplasmic components, which is evolutionarily conserved among eukaryotes and exquisitely regulated. This progress initiates with production of the autophagosome, a double-membrane intracellular structure of reticular origin that engulfs cytoplasmic contents and ultimately fuses with lysosomes for cargo degradation. Autophagy is regulated in response to extra- or intracellular stress and signals such as starvation, growth factor deprivation and ER stress. Constitutive level of autophagy plays an important role in cellular homeostasis and maintains quality control of essential cellular components.

Interactions and regulation (reference wiring, genes placed by orthology):
- IGF1R activates IRS1/IRS2/IRS4.
- IGF1R indirectly activates HRAS group (HRAS, KRAS, NRAS, MRAS, RRAS, RRAS2).
- IRS1/IRS2/IRS4 activates PIK3CA group (PIK3CA, PIK3CB, PIK3CD, PIK3R2, PIK3R3, PIK3R1).
- PIK3CA group activates Phosphatidylinositol-3,4,5-trisphosphate by phosphorylation.
- HRAS group activates RAF1.
- RAF1 activates MAP2K1/MAP2K2 by phosphorylation.
- MAP2K1/MAP2K2 activates MAPK3/MAPK1 by phosphorylation.
- MAPK3/MAPK1 activates the complex of TSC2 + TSC1 by phosphorylation.
- The complex of TSC2 + TSC1 inhibits RHEB.
- RHEB activates the complex of RPTOR + DEPTOR + MTOR + AKT1S1 + MLST8.
- The complex of RPTOR + DEPTOR + MTOR + AKT1S1 + MLST8 activates IGBP1/112625442 [IGBP1] and RPS6KB2/RPS6KB1.
- The complex of RPTOR + DEPTOR + MTOR + AKT1S1 + MLST8 inhibits ULK1/ULK2 and ATG13 by phosphorylation.
- RPS6KB2/RPS6KB1 indirectly inhibits IRS1/IRS2/IRS4.
- IGBP1/112625442 [IGBP1] activates PPP2CA/PPP2CB.
- PPP2CA/PPP2CB inhibits ULK1/ULK2 by dephosphorylation.
- ULK1/ULK2 activates ATG2A/ATG2B, RB1CC1, ATG13, BECN2/BECN1, AMBRA1 and SMCR8 by phosphorylation.
- ULK1/ULK2 activates ATG14.
- ULK1/ULK2 binds ATG101.
- ATG13 activates ATG9B/ATG9A, ATG14 and VMP1.
- ATG13 binds RB1CC1 and ATG101.
- RB1CC1 activates ATG16L1/ATG16L2.
- VMP1 activates BECN2/BECN1.
- BECN2/BECN1 activates NRBF2 and PIK3C3.
- NRBF2 activates PIK3C3.
- PIK3C3 activates 1-Phosphatidyl-D-myo-inositol by phosphorylation.
- ATG14 activates NRBF2.
- ATG14 binds BECN2/BECN1.
- ATG2A/ATG2B binds WIPI1 group (WIPI1, WIPI2, WDR45B, WDR45).
- WIPI1 group activates ATG16L1/ATG16L2.
- AMBRA1 activates BECN2/BECN1 by phosphorylation.
- AMBRA1 activates TRAF6.
- TRAF6 activates ULK1/ULK2 by ubiquitination.
- PTEN inhibits Phosphatidylinositol-3,4,5-trisphosphate by dephosphorylation.
- AKT3/AKT2/AKT1 inhibits the complex of TSC2 + TSC1 by phosphorylation.
- DEPTOR inhibits MTOR.
- The complex of TBK1 + TANK activates SMCR8 by phosphorylation.
- The complex of C9orf72 + WDR41 + SMCR8 activates RAB8A/RAB39B.
- RAB8A/RAB39B binds GDP.
- RAB8A/RAB39B binds GTP.
- RAB8A/RAB39B activates SQSTM1.
- RAB1A activates C9orf72.
- C9orf72 binds ULK1/ULK2, ATG13 and RB1CC1.
- HIF1A indirectly activates DDIT4 and BNIP3.
- BNIP3 inhibits RHEB and the complex of BCL2 + BCL2L1.
- The complex of BCL2 + BCL2L1 inhibits BECN2/BECN1.
- DDIT4 activates the complex of TSC2 + TSC1.
- PRKCD activates MAPK10/MAPK9/MAPK8.
- MAPK10/MAPK9/MAPK8 inhibits the complex of BCL2 + BCL2L1 by phosphorylation.
- The complex of RRAGA/RRAGB + RRAGC/RRAGD activates the complex of RPTOR + DEPTOR + MTOR + AKT1S1 + MLST8.
- MLST8 binds MTOR.
- CAMKK2 activates PRKAA2/PRKAA1 by phosphorylation.
- PRKAA2/PRKAA1 activates the complex of TSC2 + TSC1 by phosphorylation.
- PRKAA2/PRKAA1 inhibits RPTOR by phosphorylation.
- RPTOR binds MTOR.
- MAP3K7 activates PRKAA2/PRKAA1 by phosphorylation.
- PRKACG/PRKACA/PRKACB inhibits PRKAA2/PRKAA1, ULK1/ULK2, ATG13 and GABARAP group (GABARAP, GABARAPL2, GABARAPL1, MAP1LC3C, MAP1LC3B, MAP1LC3A, 112625376 [GABARAP]) by phosphorylation.
- PRKACG/PRKACA/PRKACB activates AKT1S1 by phosphorylation.
- AKT1S1 inhibits MTOR and RPTOR.
- ITPR1 inhibits BECN2/BECN1.
- TP53INP2 activates VMP1 and GABARAP group.
- STX17 activates ATG14.
- SUPT20H/112615013 [SUPT20H]/112615147 [SUPT20H] activates ATG9B/ATG9A.
- SH3GLB1 activates UVRAG and ATG9B/ATG9A.
- UVRAG indirectly inhibits ATG14.
- UVRAG activates RUBCN and BECN2/BECN1.
- RUBCN indirectly inhibits PIK3C3.
- PRAP1 indirectly activates STK11.
- STK11 activates PRKAA2/PRKAA1 by phosphorylation.
- ERN1 indirectly activates MAPK10/MAPK9/MAPK8.
- EIF2AK3 phosphorylates EIF2S1.
- EIF2AK4 phosphorylates EIF2S1.
- DAPK1/DAPK3/DAPK2 activates BECN2/BECN1 by phosphorylation.
- BAD inhibits the complex of BCL2 + BCL2L1.
- HMGB1/112636475 [HMGB1] activates BECN2/BECN1.
- PIK3R4 activates PIK3C3.
- MTMR4/MTMR3 inhibits 1-Phosphatidyl-1D-myo-inositol 3-phosphate by dephosphorylation.
- 1-Phosphatidyl-1D-myo-inositol 3-phosphate activates WIPI1 group and ZFYVE1.
- MTMR14 inhibits 1-Phosphatidyl-1D-myo-inositol 3-phosphate by dephosphorylation.
- ATG7 activates ATG12 and GABARAP group.
- ATG12 binds ATG5.
- ATG10 activates ATG12.
- ATG16L1/ATG16L2 binds the complex of ATG5 + ATG12.
- RAB33B activates ATG16L1/ATG16L2.
- The complex of ATG12 + ATG5 + ATG16L1/ATG16L2 activates ATG3.
- The complex of ATG12 + ATG5 + ATG16L1/ATG16L2 indirectly activates GABARAP group.
- ATG3 activates GABARAP group.
- PRKCQ indirectly activates GABARAP group.
- ATG4C group (ATG4C, ATG4D, ATG4A, ATG4B) activates GABARAP group.
- Phosphatidylethanolamine binds GABARAP group.
- GABARAP group binds SQSTM1 group (SQSTM1, NBR1, OPTN, CALCOCO2, TAX1BP1, WDFY3).
- SQSTM1 group binds UBA52 group (UBA52, RPS27A, UBB, 112619417 [RP-L40e], 112620714 [RP-L40e], 112624811 [RP-L40e], 112620074 [RP-S27Ae]).
- STX17 binds SNAP29.
- SNAP29 binds VAMP8.
- YKT6 binds SNAP29.
- SNAP29 binds STX7.
- GABARAP group binds EPG5, PLEKHM1, VPS11 group (VPS11, VPS16, VPS18, VPS33A, VPS39, VPS41), BIRC6 and GORASP1/GORASP2.
- EPG5 binds RAB7A/RAB7B.
- GORASP1/GORASP2 binds LAMP1/LAMP2.
- VPS11 group binds RAB7A/RAB7B.
- PLEKHM1 binds RAB7A/RAB7B.

Genes:
- BIRC6 (112604521): baculoviral IAP repeat-containing protein 6 isoform X1 [K10586; EC 2.3.2.23]
- VAMP8 (112605108): vesicle-associated membrane protein 8 [K08512]
- EIF2AK3 (112605118): eukaryotic translation initiation factor 2-alpha kinase 3 isoform X1 [K08860; EC 2.7.11.1]
- RPS27A (112605337): ubiquitin-40S ribosomal protein S27a [K02977]
- ATG16L2 (112605744): autophagy-related protein 16-2 [K20868]
- CTSD (112605993): cathepsin D isoform X1 [K01379; EC 3.4.23.5]
- VPS11 (112606254): vacuolar protein sorting-associated protein 11 homolog [K20179]
- BAD (112606473): bcl2-associated agonist of cell death isoform X1 [K02158]
- ATG13 (112606579): autophagy-related protein 13 isoform X1 [K08331]
- UVRAG (112606601): UV radiation resistance-associated gene protein isoform X1 [K21249]
- AMBRA1 (112606606): activating molecule in BECN1-regulated autophagy protein 1 [K17985]
- BECN2 (112606618): beclin-2 [K08334]
- RRAS2 (112606963): ras-related protein R-Ras2 isoform X1 [K07830]
- RPS6KB2 (112607060): ribosomal protein S6 kinase beta-2 isoform X1 [K04688; EC 2.7.11.1]
- ATG2A (112607132): autophagy-related protein 2 homolog A isoform X1 [K17906]
- HRAS (112607359): GTPase HRas isoform X1 [K02833]
- TRAF6 (112607412): TNF receptor-associated factor 6 [K03175; EC 2.3.2.27]
- DAPK1 (112607650): death-associated protein kinase 1 isoform X1 [K08803; EC 2.7.11.1]
- CTSL (112607654): cathepsin L1 isoform X1 [K01365; EC 3.4.22.15]
- 112607659: LOW QUALITY PROTEIN: putative inactive cathepsin L-like protein CTSL3P [K01365; EC 3.4.22.15]
- TSC1 (112607854): hamartin isoform X1 [K07206]
- RRAGA (112607948): ras-related GTP-binding protein A [K16185]
- PRKACG (112608183): cAMP-dependent protein kinase catalytic subunit gamma [K04345; EC 2.7.11.11]
- STX17 (112608367): syntaxin-17 [K08491]
- C9orf72 (112608582): guanine nucleotide exchange C9orf72 homolog [K23609]
- UBB (112608867): polyubiquitin-B [K08770]
- GABARAP (112608982): gamma-aminobutyric acid receptor-associated protein isoform X1 [K08341]
- CALCOCO2 (112608984): calcium-binding and coiled-coil domain-containing protein 2 isoform X1 [K21348]
- ATG4C (112609049): cysteine protease ATG4C [K08342; EC 3.4.22.-]
- ERN1 (112609113): serine/threonine-protein kinase/endoribonuclease IRE1 [K08852; EC 2.7.11.1, 3.1.26.-]
- WIPI1 (112609171): WD repeat domain phosphoinositide-interacting protein 1 isoform X1 [K17908]
- SMCR8 (112609196): guanine nucleotide exchange protein SMCR8 [K23611]
- AKT3 (112609286): RAC-gamma serine/threonine-protein kinase isoform X1 [K04456; EC 2.7.11.1]
- VMP1 (112609297): vacuole membrane protein 1 [K21248]
- BECN1 (112609356): beclin-1 [K08334]
- PLEKHM1 (112609444): pleckstrin homology domain-containing family M member 1 isoform X1 [K23282]
- WDR45B (112609526): WD repeat domain phosphoinositide-interacting protein 3 [K22991]
- RPTOR (112609602): regulatory-associated protein of mTOR isoform X1 [K07204]
- RPS6KB1 (112609664): ribosomal protein S6 kinase beta-1 isoform X1 [K04688; EC 2.7.11.1]
- MTMR4 (112609670): myotubularin-related protein 4 isoform X1 [K18082; EC 3.1.3.48, 3.1.3.64, 3.1.3.95]
- RAB7B (112609732): ras-related protein Rab-7b isoform X1 [K07898]
- ULK2 (112609779): serine/threonine-protein kinase ULK2 [K08269; EC 2.7.11.1]
- MAP1LC3C (112610002): microtubule-associated proteins 1A/1B light chain 3C [K10435]
- NBR1 (112610047): next to BRCA1 gene 1 protein isoform X1 [K17987]
- SUPT20H (112610600): transcription factor SPT20 homolog isoform X1 [K21245]
- HMGB1 (112610619): high mobility group protein B1 [K10802]
- LAMP1 (112610643): lysosome-associated membrane glycoprotein 1 isoform X1 [K06528]
- IRS2 (112610905): insulin receptor substrate 2 [K07187]
- PIK3C3 (112611520): phosphatidylinositol 3-kinase catalytic subunit type 3 isoform X1 [K00914; EC 2.7.1.137]
- BCL2 (112611529): apoptosis regulator Bcl-2 isoform X1 [K02161]
- EPG5 (112611591): ectopic P granules protein 5 homolog [K23883]
- PIK3R2 (112612001): phosphatidylinositol 3-kinase regulatory subunit beta isoform X1 [K02649]
- UBA52 (112612007): ubiquitin-60S ribosomal protein L40 isoform X1 [K02927]
- AKT2 (112612288): RAC-beta serine/threonine-protein kinase isoform X1 [K04456; EC 2.7.11.1]
- MAP2K2 (112612394): LOW QUALITY PROTEIN: dual specificity mitogen-activated protein kinase kinase 2 [K04369; EC 2.7.12.2]
- ATG4D (112612475): cysteine protease ATG4D isoform X1 [K08342; EC 3.4.22.-]
- PRKACA (112612552): cAMP-dependent protein kinase catalytic subunit alpha isoform X1 [K04345; EC 2.7.11.11]
- RRAS (112612574): ras-related protein R-Ras isoform X1 [K07829]
- DAPK3 (112612612): death-associated protein kinase 3 [K08803; EC 2.7.11.1]
- AKT1S1 (112612631): proline-rich AKT1 substrate 1 isoform X1 [K16184]
- STK11 (112612676): serine/threonine-protein kinase STK11 isoform X1 [K07298; EC 2.7.11.1]
- RAB8A (112613361): ras-related protein Rab-8A isoform X1 [K07901]
- GABARAPL2 (112613697): gamma-aminobutyric acid receptor-associated protein-like 2 [K08341]
- PRKAA2 (112613701): 5'-AMP-activated protein kinase catalytic subunit alpha-2 [K07198; EC 2.7.11.31]
- MLST8 (112613803): target of rapamycin complex subunit LST8 isoform X1 [K08266]
- MAPK3 (112614214): mitogen-activated protein kinase 3 isoform X1 [K04371; EC 2.7.11.24]
- TSC2 (112614277): tuberin isoform X1 [K07207]
- MAP1LC3B (112614444): microtubule-associated proteins 1A/1B light chain 3B isoform X1 [K10435]
- PIK3R3 (112614522): phosphatidylinositol 3-kinase regulatory subunit gamma isoform X1 [K02649]
- 112615013: transcription factor SPT20 homolog [K21245]
- 112615147: transcription factor SPT20 homolog [K21245]
- WDR45 (112615338): WD repeat domain phosphoinositide-interacting protein 4 isoform X1 [K22991]
- ATG4A (112615399): cysteine protease ATG4A isoform X1 [K08342; EC 3.4.22.-]
- LAMP2 (112615539): lysosome-associated membrane glycoprotein 2 isoform X1 [K06528]
- IGBP1 (112615858): immunoglobulin-binding protein 1 [K17606]
- RAB39B (112615981): ras-related protein Rab-39B [K07925]
- IRS4 (112616118): insulin receptor substrate 4 [K17446]
- RRAGB (112616519): ras-related GTP-binding protein B isoform X1 [K16185]
- ATG7 (112617858): ubiquitin-like modifier-activating enzyme ATG7 isoform X1 [K08337]
- 112618017: LOW QUALITY PROTEIN: cathepsin L1-like [K01365; EC 3.4.22.15]
- 112618018: cathepsin L1-like [K01365; EC 3.4.22.15]
- RUBCN (112618203): run domain Beclin-1-interacting and cysteine-rich domain-containing protein [K19330]
- ITPR1 (112618470): inositol 1,4,5-trisphosphate receptor type 1 [K04958]
- MTMR14 (112618577): myotubularin-related protein 14 isoform X1 [K18086; EC 3.1.3.64, 3.1.3.95]
- ATG3 (112618739): ubiquitin-like-conjugating enzyme ATG3 [K08343]
- RAB7A (112618812): ras-related protein Rab-7a isoform X1 [K07897; EC 3.6.5.2]
- MRAS (112618821): ras-related protein M-Ras isoform X1 [K07831]
- PRKACB (112618864): cAMP-dependent protein kinase catalytic subunit beta isoform X1 [K04345; EC 2.7.11.11]
- PIK3CA (112618874): phosphatidylinositol 4,5-bisphosphate 3-kinase catalytic subunit alpha isoform [K00922; EC 2.7.1.153]
- PIK3R4 (112619031): phosphoinositide 3-kinase regulatory subunit 4 [K08333; EC 2.7.11.1]
- GORASP1 (112619074): Golgi reassembly-stacking protein 1 isoform X1 [K26797]
- PRKCD (112619188): protein kinase C delta type [K06068; EC 2.7.11.13]
- PIK3CB (112619294): phosphatidylinositol 4,5-bisphosphate 3-kinase catalytic subunit beta isoform [K00922; EC 2.7.1.153]
- NRAS (112619416): GTPase NRas isoform X1 [K07828]
- 112619417: ubiquitin-large subunit ribosomal protein L40e [K02927]
- RAF1 (112619721): RAF proto-oncogene serine/threonine-protein kinase isoform X1 [K04366; EC 2.7.11.1]
- 112620074: ubiquitin-small subunit ribosomal protein S27Ae [K02977]
- RHEB (112620291): GTP-binding protein Rheb [K07208]
- ATG9B (112620360): LOW QUALITY PROTEIN: autophagy-related protein 9B [K17907]
- VPS41 (112620566): vacuolar protein sorting-associated protein 41 homolog isoform X1 [K20184]
- 112620714: ubiquitin-large subunit ribosomal protein L40e [K02927]
- YKT6 (112621752): synaptobrevin homolog YKT6 isoform X1 [K08516]
- TAX1BP1 (112621801): tax1-binding protein 1 isoform X1 [K21347]
- STX7 (112622324): syntaxin-7 isoform X1 [K08488]
- RRAGC (112622458): ras-related GTP-binding protein C isoform X1 [K16186]
- MAP3K7 (112622899): mitogen-activated protein kinase kinase kinase 7 isoform X1 [K04427; EC 2.7.11.25]
- ATG5 (112623237): autophagy protein 5 isoform X1 [K08339]
- MTOR (112623568): serine/threonine-protein kinase mTOR [K07203; EC 2.7.11.1]
- RRAGD (112623578): ras-related GTP-binding protein D [K16186]
- RAB33B (112624471): ras-related protein Rab-33B [K07920]
- WDFY3 (112624582): WD repeat and FYVE domain-containing protein 3 [K22262]
- MAPK10 (112624632): mitogen-activated protein kinase 10 isoform X1 [K04440; EC 2.7.11.24]
- 112624811: ubiquitin-large subunit ribosomal protein L40e [K02927]
- 112625376: GABA(A) receptor-associated protein [K08341]
- 112625442: immunoglobulin-binding protein 1 [K17606]
- ATG12 (112625761): LOW QUALITY PROTEIN: ubiquitin-like protein ATG12 [K08336]
- SH3GLB1 (112625764): endophilin-B1 isoform X1 [K11248]
- WDR41 (112625865): WD repeat-containing protein 41 isoform X1 [K23610]
- PIK3R1 (112625914): phosphatidylinositol 3-kinase regulatory subunit alpha isoform X1 [K02649]
- PRKAA1 (112626017): 5'-AMP-activated protein kinase catalytic subunit alpha-1 isoform X1 [K07198; EC 2.7.11.31]
- ATG10 (112626030): ubiquitin-like-conjugating enzyme ATG10 isoform X1 [K17888]
- PPP2CA (112626074): serine/threonine-protein phosphatase 2A catalytic subunit alpha isoform isoform X1 [K04382; EC 3.1.3.16]
- SQSTM1 (112626197): sequestosome-1 isoform X1 [K14381]
- MAPK9 (112626308): mitogen-activated protein kinase 9 isoform X1 [K04440; EC 2.7.11.24]
- VPS39 (112627439): vam6/Vps39-like protein isoform X1 [K20183]
- MAP2K1 (112627624): dual specificity mitogen-activated protein kinase kinase 1 isoform X1 [K04368; EC 2.7.12.2]
- DAPK2 (112627759): death-associated protein kinase 2 [K08803; EC 2.7.11.1]
- EIF2AK4 (112627816): eIF-2-alpha kinase GCN2 [K16196; EC 2.7.11.1]
- VPS18 (112627924): vacuolar protein sorting-associated protein 18 homolog [K20181]
- ZFYVE1 (112628471): zinc finger FYVE domain-containing protein 1 isoform X1 [K17603]
- IGF1R (112628505): insulin-like growth factor 1 receptor isoform X1 [K05087; EC 2.7.10.1]
- EIF2S1 (112629021): eukaryotic translation initiation factor 2 subunit 1 [K03237]
- ATG2B (112629032): autophagy-related protein 2 homolog B [K17906]
- HIF1A (112629175): hypoxia-inducible factor 1-alpha isoform X1 [K08268]
- ATG14 (112629435): beclin 1-associated autophagy-related key regulator [K17889]
- AKT1 (112629473): RAC-alpha serine/threonine-protein kinase isoform X1 [K04456; EC 2.7.11.1]
- CTSB (112629685): cathepsin B [K01363; EC 3.4.22.1]
- RB1CC1 (112629948): RB1-inducible coiled-coil protein 1 isoform X1 [K17589]
- DEPTOR (112629959): DEP domain-containing mTOR-interacting protein isoform X1 [K20402]
- PPP2CB (112630018): serine/threonine-protein phosphatase 2A catalytic subunit beta isoform [K04382; EC 3.1.3.16]
- PRAP1 (112631088): proline-rich acidic protein 1 [K21250]
- PRKCQ (112631148): protein kinase C theta type isoform X1 [K18052; EC 2.7.11.13]
- DDIT4 (112631165): DNA damage-inducible transcript 4 protein [K08270]
- BNIP3 (112631172): LOW QUALITY PROTEIN: BCL2/adenovirus E1B 19 kDa protein-interacting protein 3 [K15464]
- PTEN (112631315): phosphatidylinositol 3,4,5-trisphosphate 3-phosphatase and dual-specificity protein phosphatase PTEN isoform X1 [K01110; EC 3.1.3.16, 3.1.3.48, 3.1.3.67]
- OPTN (112631512): optineurin [K19946]
- MAPK8 (112631631): mitogen-activated protein kinase 8 isoform X1 [K04440; EC 2.7.11.24]
- NRBF2 (112632070): nuclear receptor-binding factor 2 isoform X1 [K21246]
- TP53INP2 (112632705): tumor protein p53-inducible nuclear protein 2 isoform X1 [K21247]
- MAPK1 (112632792): mitogen-activated protein kinase 1 isoform X1 [K04371; EC 2.7.11.24]
- SNAP29 (112632799): synaptosomal-associated protein 29 [K08509]
- BCL2L1 (112632856): bcl-2-like protein 1 isoform X1 [K04570]
- MTMR3 (112632900): myotubularin-related protein 3 isoform X1 [K18082; EC 3.1.3.48, 3.1.3.64, 3.1.3.95]
- MAP1LC3A (112633328): microtubule-associated proteins 1A/1B light chain 3A isoform X1 [K10435]
- VPS16 (112633798): vacuolar protein sorting-associated protein 16 homolog isoform X1 [K20180]
- GABARAPL1 (112633963): gamma-aminobutyric acid receptor-associated protein-like 1 isoform X1 [K08341]
- PIK3CD (112634042): phosphatidylinositol 4,5-bisphosphate 3-kinase catalytic subunit delta isoform [K00922; EC 2.7.1.153]
- KRAS (112634105): GTPase KRas isoform X1 [K07827]
- CAMKK2 (112634222): calcium/calmodulin-dependent protein kinase kinase 2 isoform X1 [K07359; EC 2.7.11.17]
- WIPI2 (112634243): WD repeat domain phosphoinositide-interacting protein 2 isoform X1 [K17908]
- ULK1 (112634975): serine/threonine-protein kinase ULK1 [K21357; EC 2.7.11.1]
- TBK1 (112635245): serine/threonine-protein kinase TBK1 [K05410; EC 2.7.11.10]
- ATG101 (112635369): autophagy-related protein 101 [K19730]
- VPS33A (112635387): vacuolar protein sorting-associated protein 33A isoform X1 [K20182]
- GORASP2 (112635786): Golgi reassembly-stacking protein 2 isoform X1 [K26797]
- ATG4B (112635970): cysteine protease ATG4B isoform X1 [K08342; EC 3.4.22.-]
- ATG16L1 (112636147): autophagy-related protein 16-1 isoform X1 [K17890]
- TANK (112636220): TRAF family member-associated NF-kappa-B activator isoform X1 [K12650]
- 112636475: high mobility group protein B1-like isoform X1 [K10802]
- IRS1 (112636552): insulin receptor substrate 1 [K16172]
- ATG9A (112636725): autophagy-related protein 9A [K17907]
- RAB1A (112636941): ras-related protein Rab-1A isoform X1 [K07874]

Compounds on the reference map, across all species:
GDP; GTP; Phosphatidylethanolamine; 1-Phosphatidyl-D-myo-inositol; 1-Phosphatidyl-1D-myo-inositol 3-phosphate; Phosphatidylinositol-3,4,5-trisphosphate

Related pathways:
- MAPK signaling pathway; Protein processing in endoplasmic reticulum; Lysosome; mTOR signaling pathway; AMPK signaling pathway; Insulin signaling pathway
